Fgfrl1
Organism: Rattus norvegicus (translated from human by orthology)
Identifier: Q7TQM3
Protein name: Fibroblast growth factor receptor-like 1

Regulation collected from pathway and interaction resources:
- Fgf8 acts on Fgfrl1 [CellTalkDB, ICELLNET, connectomeDB2020; PMID 23112089, 19920134]
- A0A7U3L4H9 acts on Fgfrl1 [ICELLNET, connectomeDB2020; PMID 19920134]
- A6HYH3 acts on Fgfrl1 [ICELLNET, connectomeDB2020; PMID 19920134]
- Fgf1 (Fibroblast growth factor 1) acts on Fgfrl1 [CellTalkDB, EMBRACE, Fantom5, STRING, iTALK; PMID 32196115]
- Fgf10 (Fibroblast growth factor 10) acts on Fgfrl1 [CellTalkDB, connectomeDB2020; PMID 19920134]
- Fgf2 (Fibroblast growth factor 2) acts on Fgfrl1 [CellTalkDB, Cellinker, EMBRACE, Fantom5, HPRD, Ramilowski2015, connectomeDB2020, iTALK; PMID 11418238]
- Fgf4 acts on Fgfrl1 [ICELLNET, connectomeDB2020; PMID 19920134]
- Gpc4 acts on Fgfrl1 [Cellinker; PMID 32589946]
- Gpc6 acts on Fgfrl1 [Cellinker; PMID 32589946]
- Nr0b2 (Nuclear receptor subfamily 0 group B member 2) acts on Fgfrl1 [Cellinker; PMID 23640895]
- Nrxn2 acts on Fgfrl1 [Cellinker; PMID 32589946]
- A0A8I6AMA1 induces transcription of Fgfrl1 [HTRI, HTRIdb, DoRothEA confidence D; PMID 16093321]